Vitamin B6 metabolism - Radiobacillus deserti
KEGG pathway aqt00750
Organism: Radiobacillus deserti (Prokaryotes > Bacteria > Bacilli > Radiobacillus)
The steps and any description are KEGG's general ones. This genome's genes are matched to them by orthology.
Class: Metabolism > Metabolism of cofactors and vitamins

## Reactions
* D-Ribose 5-phosphate + D-Glyceraldehyde 3-phosphate + L-Glutamine => Pyridoxal phosphate. D-Ribose 5-phosphate + D-Glyceraldehyde 3-phosphate + L-Glutamine <=> Pyridoxal phosphate + L-Glutamate + 3 H2O + Orthophosphate (R10089, EC 4.3.3.6). Catalysed by pyridoxal 5'-phosphate synthase pdxS subunit: pdxS (FN924_00065); pyridoxal 5'-phosphate synthase pdxT subunit: pdxT (FN924_00070).
* O-Phospho-4-hydroxy-L-threonine => 4-Hydroxy-L-threonine. O-Phospho-4-hydroxy-L-threonine + H2O <=> 4-Hydroxy-L-threonine + Orthophosphate (R05086, EC 4.2.3.1). Catalysed by threonine synthase: FN924_12740.
* Pyridoxine <=> Pyridoxal. Pyridoxine + NADP+ <=> Pyridoxal + NADPH + H+ (R01708, EC 1.1.1.65). Catalysed by pyridoxine 4-dehydrogenase: FN924_16015.

## Modules complete in this genome
* Pyridoxal phosphate biosynthesis, R5P + glyceraldehyde-3P + glutamine => pyridoxal-P (M00916)
